# Ubiquinone and other terpenoid-quinone biosynthesis - Paracoccus sanguinis
KEGG pathway psan00130
Organism: Paracoccus sanguinis (Prokaryotes > Bacteria > Alphaproteobacteria > Paracoccus)
The steps and any description are KEGG's general ones. This genome's genes are matched to them by orthology.
Class: Metabolism > Metabolism of cofactors and vitamins

Ubiquinone (UQ), also called coenzyme Q, and plastoquinone (PQ) are electron carriers in oxidative phosphorylation and photosynthesis, respectively. The quinoid nucleus of ubiquinone is derived from the shikimate pathway; 4-hydroxybenzoate is directly formed from chorismate in bacteria, while it can be formed from either chorismate or tyrosine in yeast. The following biosynthesis of terpenoid moiety involves reactions of prenylation, decarboxylation, and three hydroxylations alternating with three methylations. The order of these reactions are somewhat different between bacteria and yeast. Phylloquinone (vitamin K1), menaquinone (vitamin K2), and tocopherol (vitamin E) are fat-soluble vitamins. Phylloquinone is a compound present in all photosynthetic plants serving as a cofactor for photosystem I-mediated electron transport. Menaquinone is an obligatory component of the electron-transfer pathway in bacteria.

[Ubiquinone biosynthesis, prokaryotes, chorismate (+ polyprenyl-PP) => ubiquinol (module M00117, partly present)]
(1) Chorismate <=> 4-Hydroxybenzoate. Reaction R01302. No gene is listed for this step.
(2) 4-Hydroxybenzoate + all-trans-Polyprenyl diphosphate => 4-Hydroxy-3-polyprenylbenzoate. all-trans-Polyprenyl diphosphate + 4-Hydroxybenzoate <=> 4-Hydroxy-3-polyprenylbenzoate + Diphosphate (R05000, EC 2.5.1.39). Catalysed by 4-hydroxybenzoate polyprenyltransferase: HGN31_08795.
(3) 4-Hydroxy-3-polyprenylbenzoate => 2-Polyprenylphenol. Reaction R04985. No gene is listed for this step.
(4) 2-Polyprenylphenol => 2-Polyprenyl-6-hydroxyphenol. Reaction R08768. No gene is listed for this step.
(5) 2-Polyprenyl-6-hydroxyphenol => 2-Polyprenyl-6-methoxyphenol. 2-Polyprenyl-6-hydroxyphenol + S-Adenosyl-L-methionine <=> 2-Polyprenyl-6-methoxyphenol + S-Adenosyl-L-homocysteine (R08769, EC 2.1.1.222). Catalysed by 2-polyprenyl-6-hydroxyphenyl methylase / 3-demethylubiquinone-9 3-methyltransferase: ubiG (HGN31_10290).
(6) 2-Polyprenyl-6-methoxyphenol => 2-Methoxy-6-all-trans-polyprenyl-1,4-benzoquinol. 2-Polyprenyl-6-methoxyphenol + Oxygen <=> 2-Methoxy-6-all-trans-polyprenyl-1,4-benzoquinol + H2O (R12658, EC 1.14.13.-). Catalysed by 2-octaprenyl-6-methoxyphenol hydroxylase: HGN31_10080, HGN31_12285.
(7) 2-Methoxy-6-all-trans-polyprenyl-1,4-benzoquinol => 5-Methoxy-2-methyl-3-(all-trans-polyprenyl)benzene-1,4-diol. S-Adenosyl-L-methionine + 2-Methoxy-6-all-trans-polyprenyl-1,4-benzoquinol <=> S-Adenosyl-L-homocysteine + 5-Methoxy-2-methyl-3-(all-trans-polyprenyl)benzene-1,4-diol (R09737, EC 2.1.1.201). Catalysed by demethylmenaquinone methyltransferase / 2-methoxy-6-polyprenyl-1,4-benzoquinol methylase: ubiE (HGN31_12575).
(8) 5-Methoxy-2-methyl-3-(all-trans-polyprenyl)benzene-1,4-diol => 3-Demethylubiquinol. Reaction R12067. No gene is listed for this step.
(9) 3-Demethylubiquinol => Ubiquinol. S-Adenosyl-L-methionine + 3-Demethylubiquinol <=> S-Adenosyl-L-homocysteine + Ubiquinol (R12657, EC 2.1.1.64). Catalysed by 2-polyprenyl-6-hydroxyphenyl methylase / 3-demethylubiquinone-9 3-methyltransferase: ubiG.

[Further reactions]
* (1R,6R)-6-Hydroxy-2-succinylcyclohexa-2,4-diene-1-carboxylate => 2-Succinylbenzoate. 2-Succinylbenzoate + H2O <=> (1R,6R)-6-Hydroxy-2-succinylcyclohexa-2,4-diene-1-carboxylate (R04031, EC 4.2.1.113). Catalysed by o-succinylbenzoate synthase: menC (HGN31_13885).
* Demethylmenaquinol => Menaquinol. Demethylmenaquinol + S-Adenosyl-L-methionine <=> Menaquinol + S-Adenosyl-L-homocysteine (R09736, EC 2.1.1.163). Catalysed by demethylmenaquinone methyltransferase / 2-methoxy-6-polyprenyl-1,4-benzoquinol methylase: ubiE.
* 3-(4-Hydroxyphenyl)pyruvate => Homogentisate. 3-(4-Hydroxyphenyl)pyruvate + Oxygen <=> Homogentisate + CO2 (R02521, EC 1.13.11.27). Catalysed by 4-hydroxyphenylpyruvate dioxygenase: hppD (HGN31_09080).
* 4-Hydroxybenzoyl-CoA => 4-Hydroxybenzoate. 4-Hydroxybenzoyl-CoA + H2O <=> 4-Hydroxybenzoate + CoA (R01301, EC 3.1.2.23). Catalysed by 4-hydroxybenzoyl-CoA thioesterase: HGN31_04510.
* 2-Polyprenyl-6-methoxyphenol + Oxygen <=> 2-Polyprenyl-6-methoxy-1,4-benzoquinone + H2O (R08773, EC 1.14.13.-). Catalysed by 2-octaprenyl-6-methoxyphenol hydroxylase: HGN31_10080, HGN31_12285.
* 2-Polyprenyl-6-methoxy-1,4-benzoquinone + S-Adenosyl-L-methionine <=> 2-Polyprenyl-3-methyl-6-methoxy-1,4-benzoquinone + S-Adenosyl-L-homocysteine (R08774). Catalysed by demethylmenaquinone methyltransferase / 2-methoxy-6-polyprenyl-1,4-benzoquinol methylase: ubiE.

[Compounds on the reference map, across all species]
L-Tyrosine; 4-Hydroxybenzoate; p-Coumaroyl-CoA; Chorismate; Geranyl diphosphate; Geranylgeranyl diphosphate; Ubiquinol; trans-Cinnamate; Homogentisate; 4-Coumarate; Menaquinone; Isochorismate; 3-(4-Hydroxyphenyl)pyruvate; Phylloquinone; alpha-Tocopherol; gamma-Tocopherol; 2-Succinylbenzoate; 4-Hydroxybenzoyl-CoA; 2-Succinylbenzoyl-CoA; Phylloquinol; 1,4-Dihydroxy-2-naphthoate; (R)-3-(4-Hydroxyphenyl)lactate; 4-(beta-D-Glucosyloxy)benzoate; all-trans-Nonaprenyl diphosphate; Phytyl diphosphate; 2-Polyprenylphenol; (1R,6R)-6-Hydroxy-2-succinylcyclohexa-2,4-diene-1-carboxylate; Menaquinol; all-trans-Polyprenyl diphosphate; 4-Hydroxy-3-polyprenylbenzoate; Vitamin K1 epoxide; Spirodilactone; Geranylhydroquinone; 2-Phytyl-1,4-naphthoquinone; delta-Tocopherol; beta-Tocopherol; alpha-Tocotrienol; beta-Tocotrienol; gamma-Tocotrienol; delta-Tocotrienol; 1,4-Dihydroxy-2-naphthoyl-CoA; 2-Methyl-6-phytylquinol; 2,3-Dimethyl-5-phytylquinol; 2-Succinyl-5-enolpyruvyl-6-hydroxy-3-cyclohexene-1-carboxylate; Plastoquinol-9; Futalosine; Dehypoxanthine futalosine; Cyclic dehypoxanthine futalosine; 1,4-Dihydroxy-6-naphthoate; Shikonin; 2-Polyprenyl-6-hydroxyphenol; 2-Polyprenyl-6-methoxyphenol; 3,4-Dihydroxy-5-polyprenylbenzoate; 3-Methoxy-4-hydroxy-5-polyprenylbenzoate; 2-Methyl-6-solanyl-1,4-benzoquinol; Geranyl-hydroxybenzoate; 3''-Hydroxy-geranylhydroquinone; Deoxyshikonin; Dihydroechinofuran; Dihydroshikonofuran; Demethylmenaquinol; 2-Methoxy-6-all-trans-polyprenyl-1,4-benzoquinol; 5-Methoxy-2-methyl-3-(all-trans-polyprenyl)benzene-1,4-diol; 2,3-Epoxymenaquinone; 6-Geranylgeranyl-2-methylbenzene-1,4-diol; 6-Geranylgeranyl-2,3-dimethylbenzene-1,4-diol; 3-[(1-Carboxyvinyl)oxy]benzoate; 6-Amino-6-deoxyfutalosine; Demethylphylloquinol; 3-Demethylubiquinol; 2-Carboxy-1,4-naphthoquinone

[Related pathways]
* Oxidative phosphorylation; Phenylalanine, tyrosine and tryptophan biosynthesis; Terpenoid backbone biosynthesis
